Organism: Chlamydomonas reinhardtii
Source: MapMan bin assignment (PLAZA 5.0)

Genes assigned to this bin (15):
- CHLRE_14g624950v5 (uncharacterized protein)
- CHLRE_16g685450v5 (uncharacterized protein)
- CHLRE_02g141606v5 (uncharacterized protein)
- CHLRE_03g145127v5 (uncharacterized protein)
- CHLRE_02g107350v5 (uncharacterized protein)
- CHLRE_11g476050v5 (uncharacterized protein)
- CHLRE_06g265950v5 (uncharacterized protein)
- CHLRE_09g392282v5 (uncharacterized protein)
- CHLRE_12g555950v5 (uncharacterized protein)
- CHLRE_09g403800v5 (uncharacterized protein)
- CHLRE_02g107050v5 (uncharacterized protein)
- CHLRE_05g244250v5 (uncharacterized protein)
- CHLRE_12g484250v5 (uncharacterized protein)
- CHLRE_14g627576v5 (uncharacterized protein)
- CHLRE_06g250300v5 (uncharacterized protein)

MapMan bin: Cytoskeleton organisation > microtubular network > Dynein microtubule-based motor protein complex > heavy chain
Identifier: 20.1.4.1
Parent bin: Cytoskeleton organisation > microtubular network > Dynein microtubule-based motor protein complex
